L-homocysteine biosynthesis in Filimonas lacunae

Class: Amino-acid biosynthesis. Proteins placed by automatic annotation (unreviewed entries).

Sub-pathway: L-homocysteine from S-adenosyl-L-homocysteine
Step 1 of 1: adenosylhomocysteinase (EC 3.13.2.1). Genes: ahcY (SAMN05421788_10892, A0A173MDX1)
  S-adenosyl-L-homocysteine + H2O = L-homocysteine + adenosine [RHEA:21708]
